One subsystem of Path2Models BMID000000141588, a genome-scale metabolic model of Meyerozyma guilliermondii (strain ATCC 6260 / CBS 566 / DSM 6381 / JCM 1539 / NBRC 10279 / NRRL Y-324): 13 reactions and 16 genes.
The model assigns no subsystems; reactions are grouped by the KEGG pathway of their KEGG reaction, so a group may be only a fragment of its pathway. Arrows are two-way because the pipeline did not curate directions.

1. R05982_c, EC 3.2.1.113
   4 H2O + MNXM6479 <=> 4 D-mannopyranose + MNXM9328  (intracellular)
   Genes: MNS1

2. alpha 1,2-mannosyloligosaccharide alpha-D-mannohydrolase, EC 3.2.1.113
   H2O + MNXM6479 <=> D-mannopyranose + MNXM7899  (intracellular)
   Genes: MNS1

3. MNXR60861_i, EC 2.4.1.232
   MNXM13328 + GDP(2-) <=> MNXM7899 + GDP-alpha-D-mannose  (intracellular)
   Genes: OCH1

4. glycosyl transferase family 1 protein, EC 2.4.1.131
   GDP-alpha-D-mannose + MNXM9326 <=> GDP(2-) + (alpha-D-Mannosyl)4-beta-D-mannosyl-diacetylchitobiosyldiphosphodolichol  (intracellular)
   Genes: ALG11

5. R06258_c, EC 2.4.1.258
   Dolichyl phosphate + MNXM9262 <=> Dolichyl phosphate D-mannose + (alpha-D-Mannosyl)4-beta-D-mannosyl-diacetylchitobiosyldiphosphodolichol  (intracellular)
   Genes: PGUG_03506

6. MNXR36298_i, EC 2.4.1.260
   Dolichyl phosphate + MNXM9273 <=> Dolichyl phosphate D-mannose + MNXM9265  (intracellular)
   Genes: ECM39

7. R06261_c, EC 2.4.1.261
   Dolichyl phosphate D-mannose + MNXM9273 <=> (alpha-D-Mannosyl)8-beta-D-mannosyl-diacetylchitobiosyldiphosphodolichol + Dolichyl phosphate  (intracellular)
   Genes: ALG9

8. GDPmannose:glycolipid 1,3-alpha-D-mannosyltransferase, EC 2.4.1.132
   GDP(2-) + alpha-D-Mannosyl-beta-D-mannosyl-diacetylchitobiosyldiphosphodolichol <=> beta-D-Mannosyldiacetylchitobiosyldiphosphodolichol + GDP-alpha-D-mannose  (intracellular)
   Genes: ALG2

9. GDPmannose:chitobiosyldiphosphodolichol beta-D-mannosyltransferase, EC 2.4.1.142
   GDP(2-) + beta-D-Mannosyldiacetylchitobiosyldiphosphodolichol <=> N,N'-Diacetylchitobiosyldiphosphodolichol + GDP-alpha-D-mannose  (intracellular)
   Genes: ALG1

10. UDP-N-acetyl-D-glucosamine:N-acetyl-D-glucosaminyl diphosphodolichol N-acetyl-D-glucosaminyltransferase, EC 2.4.1.141
   H(+) + UDP + N,N'-Diacetylchitobiosyldiphosphodolichol <=> UDP-N-acetyl-alpha-D-glucosamine(2-) + N-Acetyl-D-glucosaminyldiphosphodolichol  (intracellular)
   Genes: PGUG_02474

11. GDP-mannose:glycolipid 1,2-alpha-D-mannosyltransferase, EC 2.4.1.131
   GDP-alpha-D-mannose + MNXM9296 <=> GDP(2-) + MNXM9326  (intracellular)
   Genes: ALG11

12. GDP-D-mannose:D-Man-alpha-(1->3)-D-Man-beta-(1->4)-D-GlcNAc-beta-(1->4)-D-GlcNAc-diphosphodolichol alpha-6-mannosyltransferase, EC 2.4.1.257
   GDP(2-) + MNXM9296 <=> alpha-D-Mannosyl-beta-D-mannosyl-diacetylchitobiosyldiphosphodolichol + GDP-alpha-D-mannose  (intracellular)
   Genes: ALG2

13. R05976_c, EC 2.4.99.18
   Dolichyl diphosphate + MNXM9288 <=> Protein asparagine + MNXM9308  (intracellular)
   Genes: STT3 or PGUG_00761 or PGUG_01523 or WBP1 or PGUG_03015 or OST1 or PGUG_04899

Subsystem: Various types of N-glycan biosynthesis